Methionine and cysteine metabolism in Alistipes onderdonkii ERR1022461
Subsystem of AGORA2 Alistipes onderdonkii ERR1022461, a genome-scale metabolic model of Alistipes onderdonkii ERR1022461, version 2.01. It holds 13 reactions and 9 genes.

1. Adenosylhomocysteinase, EC 3.3.1.1
   S-Adenosyl-L-homocysteine + H2O <=> Adenosine + L-homocysteine  (cytosol)
   Genes: ERR1022461.contigs.RAST.CDS.2484

2. O-Acetyl-L-homoserine acetate-lyase, EC 2.5.1.49
   O-Acetyl-L-homoserine + Reduced thioredoxin + thiosulfate(2-) <=> Acetate + H+ + L-homocysteine + Sulfite + Oxidized thioredoxin  (cytosol)
   Genes: ERR1022461.contigs.RAST.CDS.925

3. cysteine synthase (Thiosulfate), EC 2.5.1.47
   O-Acetyl-L-serine + Reduced thioredoxin + thiosulfate(2-) <=> Acetate + L-cysteine + H+ + Sulfite + Oxidized thioredoxin  (cytosol)
   Genes: ERR1022461.contigs.RAST.CDS.2737

4. Cysteine Desulfhydrase, EC 4.4.1.1
   L-cysteine + H2O => Hydrogen sulfide + Ammonium + Pyruvate  (cytosol)
   Genes: ERR1022461.contigs.RAST.CDS.752

5. O-acetylhomoserine (thiol)-lyase, EC 2.5.1.49
   O-Acetyl-L-homoserine + Hydrogen sulfide => Acetate + H+ + L-homocysteine  (cytosol)
   Genes: ERR1022461.contigs.RAST.CDS.925

6. 5-MethyltetrahydrofolateL-homocysteine S-methyltransferase, EC 2.1.1.13
   5-Methyltetrahydrofolate + L-homocysteine <=> H+ + L-methionine + 5,6,7,8-Tetrahydrofolate  (cytosol)
   Genes: ERR1022461.contigs.RAST.CDS.710

7. Methionine Adenosyltransferase, EC 2.5.1.6
   ATP + H2O + L-methionine => S-Adenosyl-L-methionine + phosphate + Diphosphate  (cytosol)
   Genes: ERR1022461.contigs.RAST.CDS.702

8. L-methionine-S-oxide reductase, reversible, EC 1.8.4.13, 1.8.4.14
   L-Methionine Sulfoxide + Reduced thioredoxin <=> H2O + L-methionine + Oxidized thioredoxin  (cytosol)
   Genes: ERR1022461.contigs.RAST.CDS.744

9. cysteine synthase, EC 2.5.1.47
   O-Acetyl-L-serine + Hydrogen sulfide => Acetate + L-cysteine + H+  (cytosol)
   Genes: ERR1022461.contigs.RAST.CDS.2737

10. O-succinylhomoserine lyase (H2S), irreversible, EC 4.2.99.9
   Hydrogen sulfide + O-Succinyl-L-homoserine => H+ + L-homocysteine + Succinate  (cytosol)
   Genes: ERR1022461.contigs.RAST.CDS.925

11. cystathionine b-lyase, EC 4.4.1.8
   L-cystathionine + H2O => L-homocysteine + Ammonium + Pyruvate  (cytosol)
   Genes: ERR1022461.contigs.RAST.CDS.752

12. homoserine O-trans-acetylase, EC 2.3.1.31
   Acetyl-CoA + L-homoserine <=> O-Acetyl-L-homoserine + CoA  (cytosol)
   Genes: ERR1022461.contigs.RAST.CDS.926

13. L-Serine Ammonia-Lyase Ec:4.3.1.17
   L-serine => Ammonium + Pyruvate  (cytosol)
   Genes: ERR1022461.contigs.RAST.CDS.2775